Ribosome 50S subunit in Alkalimarinus coralli SCSIO 12638

Genome GCF_023650495.1 (Gammaproteobacteria); 33 of 33 orthologous groups present.

- RplA, Ribosomal protein L1 (COG0081): MY524_RS14190 (WP_250656526.1, 232 aa)
- RplB, Ribosomal protein L2 (COG0090): MY524_RS14255 (WP_250656538.1, 275 aa)
- RplC, Ribosomal protein L3 (COG0087): MY524_RS14240 (WP_250656535.1, 212 aa)
- RplD, Ribosomal protein L4 (COG0088): MY524_RS14245 (WP_250656536.1, 202 aa)
- RplE, Ribosomal protein L5 (COG0094): MY524_RS14300 (WP_250656547.1, 179 aa)
- RplF, Ribosomal protein L6P/L9E (COG0097): MY524_RS14315 (WP_250656550.1, 177 aa)
- RplI, Ribosomal protein L9 (COG0359): MY524_RS06555 (WP_250655090.1, 148 aa)
- RplJ, Ribosomal protein L10 (COG0244): MY524_RS14195 (WP_250656527.1, 176 aa)
- RplK, Ribosomal protein L11 (COG0080): MY524_RS14185 (WP_250656525.1, 143 aa)
- RplL, Ribosomal protein L7/L12 (COG0222): MY524_RS14200 (WP_250656528.1, 125 aa), MY524_RS19425 (WP_250657508.1, 84 aa)
- RplM, Ribosomal protein L13 (COG0102): MY524_RS15755 (WP_250656813.1, 142 aa)
- RplN, Ribosomal protein L14 (COG0093): MY524_RS14290 (WP_250656545.1, 122 aa)
- RplO, Ribosomal protein L15 (COG0200): MY524_RS14335 (WP_250656554.1, 144 aa)
- RplP, Ribosomal protein L16/L10AE (COG0197): MY524_RS14275 (WP_250656542.1, 137 aa)
- RplQ, Ribosomal protein L17 (COG0203): MY524_RS14370 (WP_250656561.1, 128 aa)
- RplR, Ribosomal protein L18 (COG0256): MY524_RS14320 (WP_250656551.1, 116 aa)
- RplS, Ribosomal protein L19 (COG0335): MY524_RS18115 (WP_250657263.1, 118 aa)
- RplT, Ribosomal protein L20 (COG0292): MY524_RS04170 (WP_250658703.1, 118 aa)
- RplU, Ribosomal protein L21 (COG0261): MY524_RS15520 (WP_250656773.1, 103 aa)
- RplV, Ribosomal protein L22 (COG0091): MY524_RS14265 (WP_250656540.1, 110 aa)
- RplW, Ribosomal protein L23 (COG0089): MY524_RS14250 (WP_250656537.1, 97 aa)
- RplX, Ribosomal protein L24 (COG0198): MY524_RS14295 (WP_250656546.1, 105 aa)
- RplY, Ribosomal protein L25 (general stress protein Ctc) (COG1825): MY524_RS06245 (WP_250655032.1, 212 aa)
- RpmA, Ribosomal protein L27 (COG0211): MY524_RS15525 (WP_250656774.1, 85 aa)
- RpmB, Ribosomal protein L28 (COG0227): MY524_RS14800 (WP_250656639.1, 78 aa)
- RpmC, Ribosomal protein L29 (COG0255): MY524_RS14280 (WP_250656543.1, 63 aa)
- RpmD, Ribosomal protein L30/L7E (COG1841): MY524_RS14330 (WP_250656553.1, 62 aa)
- RpmE, Ribosomal protein L31 (COG0254): MY524_RS14780 (WP_250656635.1, 71 aa)
- RpmF, Ribosomal protein L32 (COG0333): MY524_RS00090 (WP_250657956.1, 59 aa)
- RpmG, Ribosomal protein L33 (COG0267): MY524_RS14795 (WP_250656638.1, 51 aa)
- RpmH, Ribosomal protein L34 (COG0230): MY524_RS11730 (WP_250656060.1, 44 aa)
- RpmI, Ribosomal protein L35 (COG0291): MY524_RS04175 (WP_250658704.1, 62 aa)
- RpmJ, Ribosomal protein L36 (COG0257): MY524_RS14345 (WP_250656556.1, 37 aa)
